Organism: Gallus gallus

Receptors in cell-cell communication lists:
1. EGFR (Epidermal growth factor receptor (Fragment)): listed by ConnectomeDB2025; inferred from the human pair; PMID 25353163
2. PDGFRB: listed by ConnectomeDB2025; inferred from the human pair; PMID 30015847

Ligand: LRIG2